NAD(+) biosynthesis in Roseivirga pacifica

Class: Cofactor biosynthesis. Proteins placed by automatic annotation (unreviewed entries).

Sub-pathway: quinolinate from L-kynurenine
Step 1 of 3: kynurenine 3-monooxygenase (EC 1.14.13.9). Genes: kmo (SAMN05216290_1218, A0A1I0NI17)
  L-kynurenine + NADPH + O2 + H(+) = 3-hydroxy-L-kynurenine + NADP(+) + H2O [RHEA:20545]
Step 2 of 3: kynureninase (EC 3.7.1.3). Genes: kynU (SAMN05216290_1219, A0A1I0NIF8)
  3-hydroxy-L-kynurenine + H2O = 3-hydroxyanthranilate + L-alanine + H(+) [RHEA:25143]
  L-kynurenine + H2O = anthranilate + L-alanine + H(+) [RHEA:16813]
Step 3 of 3: 3-hydroxyanthranilate 3,4-dioxygenase (EC 1.13.11.6). Genes: nbaC (SAMN05216290_1223, A0A1I0NI81)
  3-hydroxyanthranilate + O2 = (2Z,4Z)-2-amino-3-carboxymuconate 6-semialdehyde [RHEA:17953]

Sub-pathway: nicotinate D-ribonucleotide from quinolinate
Step 1 of 1: nicotinate-nucleotide diphosphorylase (carboxylating) (EC 2.4.2.19). Genes: SAMN05216290_0526 (A0A1I0MNP7)
  nicotinate beta-D-ribonucleotide + CO2 + diphosphate = quinolinate + 5-phospho-alpha-D-ribose 1-diphosphate + 2 H(+) [RHEA:12733]

Sub-pathway: deamido-NAD(+) from nicotinate D-ribonucleotide
Step 1 of 1: nicotinate-nucleotide adenylyltransferase (EC 2.7.7.18). Genes: nadD (SAMN05216290_3846, A0A1I0RMX2)
  nicotinate beta-D-ribonucleotide + ATP + H(+) = deamido-NAD(+) + diphosphate [RHEA:22860]

Sub-pathway: NAD(+) from deamido-NAD(+) (L-Gln route)
Step 1 of 1: NAD(+) synthase (glutamine-hydrolyzing) (EC 6.3.5.1). Genes: nadE (SAMN05216290_3417, A0A1I0RCV7)
  deamido-NAD(+) + L-glutamine + ATP + H2O = L-glutamate + AMP + diphosphate + NAD(+) + H(+) [RHEA:24384]
